Clusters of the STRING functional association network
Organism: Pseudoramibacter alactolyticus ATCC 23263

Phosphate ion transport, and Protein of unknown function DUF975: EFV02662.1, EFV02663.1, EFV02664.1, EFV02665.1, pstC, pstA, pstB, phoU, EFV02670.1, EFV02671.1
Phosphate ion transport: EFV02665.1, pstC, pstA, pstB, phoU
Mixed, incl. Heme, and Glutathione metabolic process: asrA, asrB, asrC, EFV02675.1, EFV02676.1, EFV02677.1
Mixed, incl. Transcription regulation, and BCCT transporter family: EFV02847.1, EFV02848.1, EFV02849.1, EFV02854.1, EFV02855.1, EFV02408.1, EFV02409.1, EFV02323.1, mgtE, EFV01688.1, EFV01690.1, EFV01370.1, EFV01277.1, rpoN, EFV01167.1, EFV01168.1, abfD, EFV01171.1, EFV01172.1, EFV01174.1, EFV01175.1, agcS-2, EFV01177.1, EFV00967.1, EFV00968.1, EFV00970.1, EFV00947.1, EFV00723.1
Mixed, incl. Transcription regulator HTH, GntR, and Transcription regulator HTH, AraC- type: EFV02847.1, EFV02848.1, EFV02849.1, EFV02854.1, EFV02855.1, EFV02408.1, EFV02409.1, EFV02323.1, mgtE, EFV01688.1, EFV01690.1, EFV01370.1, EFV01277.1, EFV01168.1, EFV00967.1, EFV00968.1, EFV00970.1, EFV00723.1
Mixed, incl. Transcription regulator HTH, GntR, and LacI-type HTH domain: EFV02847.1, EFV02848.1, EFV02849.1, EFV02854.1, EFV02855.1, EFV02408.1, EFV02409.1, EFV01690.1, EFV01370.1, EFV01168.1, EFV00723.1
GntR, C-terminal, and LacI-type HTH domain: EFV02408.1, EFV02409.1, EFV01690.1, EFV01370.1, EFV01168.1, EFV00723.1
Mixed, incl. BCCT transporter family, and AraC-like ligand binding domain: EFV02847.1, EFV02848.1, EFV02849.1, EFV02854.1, EFV02855.1
Mixed, incl. DNA binding HTH domain, Fis-type, and HpaB/PvcC/4-BUDH: rpoN, EFV01167.1, abfD, EFV01171.1, EFV01172.1, EFV00947.1
Mostly uncharacterized, incl. protein-DNA complex, and Elp3/MiaA/NifB-like, radical SAM core domain: EFV02893.1, dacA, EFV02628.1, EFV02434.1, EFV02216.1, EFV02217.1, EFV02255.1, EFV02257.1, EFV02313.1, EFV02153.1, EFV02036.1, EFV02037.1, EFV02038.1, EFV02039.1, rex, EFV02042.1, lon-3, EFV01644.1, EFV01646.1, EFV01714.1, EFV01759.1, hup, EFV01764.1, EFV01765.1, mfd, pth, EFV01770.1, spoVG, EFV01772.1, EFV01774.1, EFV01779.1, EFV01782.1, EFV01208.1, EFV01268.1, thiC-2, thiC-3, EFV01272.1, EFV01273.1, EFV01274.1, EFV01275.1, EFV01324.1, EFV01142.1, EFV01143.1, EFV01144.1, EFV01145.1, EFV01148.1, EFV00971.1, EFV00830.1, EFV00831.1, EFV00833.1, recR, EFV00837.1, EFV00838.1, EFV00839.1, EFV00749.1, EFV00750.1, EFV00751.1, EFV00752.1, agcS-3, EFV00644.1
Mostly uncharacterized, incl. PPIC-type PPIASE domain, and protein-DNA complex: dacA, EFV02628.1, EFV02216.1, EFV02217.1, EFV02255.1, EFV02257.1, EFV02313.1, EFV02036.1, EFV02037.1, EFV02038.1, EFV02039.1, rex, EFV02042.1, EFV01759.1, hup, EFV01764.1, EFV01765.1, mfd, pth, EFV01770.1, spoVG, EFV01772.1, EFV01774.1, EFV01208.1, EFV01324.1, EFV01142.1, EFV01143.1, EFV01144.1, EFV01145.1, EFV01148.1
Mostly uncharacterized, incl. Primosome complex, and ELP3/YhcC: dacA, EFV02628.1, EFV02255.1, EFV02257.1, EFV02313.1, EFV02036.1, EFV02037.1, EFV02038.1, EFV02039.1, rex, EFV02042.1, EFV01208.1, EFV01324.1, EFV01142.1, EFV01143.1, EFV01144.1, EFV01145.1, EFV01148.1
Mixed, incl. Primosome complex, and SEC-C motif: dacA, EFV02628.1, EFV02255.1, EFV02257.1, EFV02313.1, EFV02039.1, EFV01208.1, EFV01324.1, EFV01142.1, EFV01143.1, EFV01144.1, EFV01145.1, EFV01148.1
Mixed, incl. Primosome complex, and SEC-C motif: EFV02313.1, EFV02039.1, EFV01208.1, EFV01324.1, EFV01143.1, EFV01144.1
Mixed, incl. ELP3/YhcC, and RelA/SpoT: EFV02036.1, EFV02037.1, EFV02038.1, rex, EFV02042.1
Mixed, incl. PPIC-type PPIASE domain, and CarD-like/TRCF domain: EFV02216.1, EFV02217.1, EFV01759.1, hup, EFV01764.1, EFV01765.1, mfd, pth, EFV01770.1, spoVG, EFV01772.1, EFV01774.1
Mixed, incl. CarD-like/TRCF domain, and PPIC-type PPIASE domain: EFV01759.1, hup, EFV01764.1, EFV01765.1, mfd, pth
Mostly uncharacterized, incl. Predicted metal-binding protein (DUF2284), and ThiC/Bza, core domain: EFV02893.1, EFV02434.1, EFV02153.1, EFV01714.1, EFV01779.1, EFV01782.1, EFV01268.1, thiC-2, thiC-3, EFV01272.1, EFV01273.1, EFV01274.1, EFV01275.1, EFV00971.1, EFV00830.1, EFV00831.1, EFV00833.1, recR, EFV00837.1, EFV00838.1, EFV00839.1, EFV00749.1, EFV00750.1, EFV00751.1, EFV00752.1, agcS-3, EFV00644.1
Mixed, incl. Predicted metal-binding protein (DUF2284), and ThiC/Bza, core domain: EFV02893.1, EFV02434.1, EFV02153.1, EFV01714.1, EFV01779.1, EFV01782.1, EFV01268.1, thiC-2, thiC-3, EFV01272.1, EFV01273.1, EFV01274.1, EFV01275.1, EFV00971.1, EFV00749.1, EFV00750.1, EFV00751.1, EFV00752.1, agcS-3, EFV00644.1
Mixed, incl. Predicted metal-binding protein (DUF2284), and ThiC/Bza, core domain: EFV02893.1, EFV02434.1, EFV02153.1, EFV01714.1, EFV01779.1, EFV01782.1, EFV01268.1, thiC-2, thiC-3, EFV01272.1, EFV01273.1, EFV01274.1, EFV01275.1, EFV00971.1, EFV00644.1
Mixed, incl. Predicted metal-binding protein (DUF2284), and LexA-like: EFV02893.1, EFV02153.1, EFV01714.1, EFV01779.1, EFV01782.1, EFV00971.1
ThiC/Bza, core domain, and Methyltransferase, class B: thiC-2, thiC-3, EFV01272.1, EFV01273.1, EFV01274.1
Mixed, incl. WD40/YVTN repeat-like-containing domain superfamily, and Alanine transport: EFV00749.1, EFV00750.1, EFV00751.1, EFV00752.1, agcS-3
Mixed, incl. Bacterial nucleoid: EFV00833.1, recR, EFV00837.1, EFV00838.1, EFV00839.1
Mixed, incl. Iron-sulfur cluster assembly, and Primosome: EFV01783.1, EFV01784.1, EFV01336.1, EFV01337.1, EFV01338.1, EFV01339.1, EFV01340.1, EFV01091.1, EFV01093.1, sufS, EFV01095.1, sufB, sufC, rsmI, dnaB, EFV01102.1, EFV01103.1, EFV00420.1
Mixed, incl. Iron-sulfur cluster assembly, and Primosome: EFV01783.1, EFV01784.1, EFV01340.1, EFV01093.1, sufS, EFV01095.1, sufB, sufC, rsmI, dnaB, EFV01102.1, EFV01103.1
SUF system FeS cluster assembly, SufBD, and Aminotransferase class-V, pyridoxal-phosphate binding site: EFV01093.1, sufS, EFV01095.1, sufB, sufC
Mixed, incl. Primosome, and DHH family: EFV01340.1, rsmI, dnaB, EFV01102.1, EFV01103.1
Mixed, incl. Horizontal gene transfer, and Cellular carbohydrate metabolic process: EFV02770.1, recD2, EFV02772.1, EFV02773.1, EFV02774.1, EFV02776.1, EFV02777.1, EFV02778.1, whiA, EFV02546.1, xerC, EFV02345.1, EFV02346.1, EFV02347.1, EFV02234.1, EFV02244.1, EFV02245.1, EFV02272.1, EFV02273.1, EFV02094.1, EFV02101.1, EFV01634.1, dprA, EFV01650.1, EFV01741.1, EFV01742.1, EFV01743.1, EFV01361.1, EFV00945.1, EFV00946.1, EFV00918.1, EFV00919.1, EFV00920.1, EFV00921.1, coaD, EFV00923.1, EFV00924.1, rumA-2, EFV00701.1, EFV00702.1, EFV00703.1, EFV00704.1, EFV00705.1, EFV00452.1, EFV00453.1, EFV00454.1, EFV00455.1, EFV00456.1, EFV00457.1, EFV00458.1
Mixed, incl. Horizontal gene transfer, and Cellular carbohydrate metabolic process: EFV02770.1, recD2, EFV02772.1, EFV02773.1, EFV02774.1, EFV02776.1, EFV02777.1, EFV02778.1, whiA, EFV02546.1, xerC, EFV02345.1, EFV02346.1, EFV02347.1, EFV02234.1, EFV02244.1, EFV02245.1, EFV02272.1, EFV02273.1, EFV02094.1, EFV02101.1, EFV01634.1, dprA, EFV01650.1, EFV01741.1, EFV01742.1, EFV01743.1, EFV01361.1, EFV00945.1, EFV00946.1, EFV00918.1, EFV00919.1, EFV00920.1, EFV00921.1, coaD, EFV00923.1, EFV00924.1, EFV00452.1, EFV00453.1, EFV00454.1, EFV00455.1, EFV00456.1, EFV00457.1, EFV00458.1
Mixed, incl. Horizontal gene transfer, and Protein tyrosine kinase activity: EFV02770.1, recD2, EFV02772.1, EFV02773.1, EFV02774.1, EFV02776.1, EFV02777.1, EFV02778.1, whiA, xerC, EFV02347.1, EFV02244.1, EFV02245.1, EFV02272.1, EFV02273.1, EFV02094.1, EFV02101.1, EFV01634.1, dprA, EFV01650.1, EFV00452.1, EFV00453.1, EFV00454.1, EFV00455.1, EFV00456.1, EFV00457.1, EFV00458.1
Mixed, incl. Horizontal gene transfer, and Type II/IV secretion system protein: EFV02772.1, xerC, EFV02347.1, EFV02244.1, EFV02094.1, EFV01634.1, dprA, EFV01650.1, EFV00452.1, EFV00453.1, EFV00454.1, EFV00455.1, EFV00456.1, EFV00457.1, EFV00458.1
Prokaryotic N-terminal methylation site, and Secretion: EFV00452.1, EFV00453.1, EFV00454.1, EFV00455.1, EFV00456.1
Horizontal gene transfer: EFV02772.1, EFV02347.1, EFV02244.1, dprA, EFV01650.1
Mixed, incl. Protein tyrosine kinase activity, and Polymerase/histidinol phosphatase-like: EFV02770.1, recD2, EFV02773.1, EFV02774.1, EFV02776.1, EFV02777.1, EFV02778.1, whiA, EFV02272.1, EFV02273.1, EFV02101.1
Mixed, incl. Regulation of sporulation, and Regulation of catabolic process: EFV02774.1, EFV02776.1, EFV02777.1, EFV02778.1, whiA
Mixed, incl. DegV, and S1 domain: EFV02546.1, EFV02234.1, EFV01741.1, EFV01742.1, EFV01743.1, EFV01361.1, EFV00945.1, EFV00946.1, EFV00918.1, EFV00919.1, EFV00920.1, EFV00921.1, coaD, EFV00923.1, EFV00924.1
Mixed, incl. DegV, and Alkaline shock protein Asp23: EFV02546.1, EFV02234.1, EFV01361.1, EFV00918.1, EFV00919.1, EFV00920.1, EFV00921.1, coaD, EFV00923.1, EFV00924.1
Mixed, incl. Cytidyltransferase-like domain, and Conserved hypothetical protein 95: EFV00920.1, EFV00921.1, coaD, EFV00923.1, EFV00924.1
DegV, and Alkaline shock protein Asp23: EFV02546.1, EFV02234.1, EFV01361.1, EFV00918.1, EFV00919.1
